A KEGG organism pathway
Organism: Eurytemora carolleeae (Eukaryotes > Animals > other Arthropods > Crustaceans)
Derived from the reference map by orthology, which does not show that the pathway is active here.

Reaction sequence 1
1. Uracil <=> 5,6-Dihydrouracil. 5,6-Dihydrouracil + NADP+ <=> Uracil + NADPH + H+ (R00978, EC 1.3.1.2). Catalysed by dihydropyrimidine dehydrogenase (NADP+): su(r) (111704528), 111704529.
2. 5,6-Dihydrouracil <=> 3-Ureidopropionate. 5,6-Dihydrouracil + H2O <=> 3-Ureidopropionate (R02269, EC 3.5.2.2). Catalysed by dihydropyrimidinase: 111697451, 111703070, CRMP (111711198).
3. 3-Ureidopropionate <=> beta-Alanine. 3-Ureidopropionate + H2O <=> beta-Alanine + CO2 + Ammonia (R00905, EC 3.5.1.6). Catalysed by beta-ureidopropionase: 111696888.
4. New starting compound: Thymine => (R)-5,6-Dihydrothymine. (R)-5,6-Dihydrothymine + NADP+ <=> Thymine + NADPH + H+ (R01415, EC 1.3.1.2). Catalysed by dihydropyrimidine dehydrogenase (NADP+): su(r), 111704529.
5. (R)-5,6-Dihydrothymine => (R)-3-Ureidoisobutyrate. (R)-5,6-Dihydrothymine + H2O <=> (R)-3-Ureidoisobutyrate (R03055, EC 3.5.2.2). Catalysed by dihydropyrimidinase: 111697451, 111703070, CRMP.
6. (R)-3-Ureidoisobutyrate => (R)-3-Amino-2-methylpropanoate. (R)-3-Ureidoisobutyrate + H2O <=> (R)-3-Amino-2-methylpropanoate + CO2 + Ammonia (R04666, EC 3.5.1.6). Catalysed by beta-ureidopropionase: 111696888.

Reaction sequence 2 (genes listed for only part of it)
1. Propanoyl-CoA <=> Propenoyl-CoA. Electron-transferring flavoprotein + Propanoyl-CoA <=> Reduced electron-transferring flavoprotein + Propenoyl-CoA (R04432, EC 1.3.8.1). Catalysed by butyryl-CoA dehydrogenase: Arc42 (111705532). Alternatively: Propanoyl-CoA + Oxygen <=> Propenoyl-CoA + Hydrogen peroxide (R12356, EC 1.3.3.6). Catalysed by acyl-CoA oxidase: 111698136, 111699835, 111707089, 111707190, 111715823.
2. Propenoyl-CoA <=> 3-Hydroxypropionyl-CoA. 3-Hydroxypropionyl-CoA <=> Propenoyl-CoA + H2O (R03045, EC 4.2.1.17). Catalysed by enoyl-CoA hydratase: Echs1 (111702383); enoyl-CoA hydratase / long-chain 3-hydroxyacyl-CoA dehydrogenase: Mtpalpha (111710504).
3. 3-Hydroxypropionyl-CoA <=> 3-Hydroxypropanoate. 3-Hydroxypropanoate + CoA <=> 3-Hydroxypropionyl-CoA + H2O (R03158, EC 3.1.2.4). Catalysed by 3-hydroxyisobutyryl-CoA hydrolase: Hibch (111707863).
4. 3-Hydroxypropanoate <=> 3-Oxopropanoate. Reaction R01608. No gene is listed for this step.
5. 3-Oxopropanoate => Acetyl-CoA. 3-Oxopropanoate + CoA + NAD+ <=> Acetyl-CoA + CO2 + NADH + H+ (R00705, EC 1.2.1.18, 1.2.1.27). Catalysed by malonate-semialdehyde dehydrogenase (acetylating) / methylmalonate-semialdehyde dehydrogenase: 111694991. Alternatively: 3-Oxopropanoate + CoA + NADP+ <=> Acetyl-CoA + CO2 + NADPH + H+ (R00706, EC 1.2.1.18). Catalysed by malonate-semialdehyde dehydrogenase (acetylating) / methylmalonate-semialdehyde dehydrogenase: 111694991.

Further reactions
beta-Alanine <=> 3-Oxopropanoate. beta-Alanine + 2-Oxoglutarate <=> 3-Oxopropanoate + L-Glutamate (R00908, EC 2.6.1.19). Catalysed by 4-aminobutyrate aminotransferase / (S)-3-amino-2-methylpropionate transaminase: 111696567, Gabat (111701208).
Carnosine => beta-Alanine + L-Histidine. Carnosine + H2O <=> beta-Alanine + L-Histidine (R01166, EC 3.4.13.18). Catalysed by cytosolic nonspecific dipeptidase: Cndp2 (111718405).
L-Aspartate => beta-Alanine. L-Aspartate <=> beta-Alanine + CO2 (R00489, EC 4.1.1.11, 4.1.1.15). Catalysed by glutamate decarboxylase: 111715773, Gad1 (111716136); sulfinoalanine decarboxylase / aspartate 1-decarboxylase: 111710310.
Malonyl-CoA => Acetyl-CoA. Malonyl-CoA <=> Acetyl-CoA + CO2 (R00233, EC 4.1.1.9). Catalysed by malonyl-CoA decarboxylase: 111696689, 111707561.
Spermine => Spermidine + 3-Aminopropanal. Spermine + Oxygen + H2O <=> Spermidine + 3-Aminopropanal + Hydrogen peroxide (R09076, EC 1.5.3.16). Catalysed by spermine oxidase: 111697959, 111697981, 111705772, 111708135, 111710424; polyamine oxidase: 111713570.
3-Aminopropanal => beta-Alanine. 3-Aminopropanal + NAD+ + H2O <=> beta-Alanine + NADH + H+ (R00904, EC 1.2.1.3). Catalysed by aldehyde dehydrogenase (NAD+): 111695024, 111695716, 111697558, 111707955, 111712006; aldehyde dehydrogenase family 7 member A1: Aldh7A1 (111717863).
Spermidine => 1,3-Diaminopropane + 4-Aminobutyraldehyde. Spermidine + Oxygen + H2O <=> 1,3-Diaminopropane + 4-Aminobutyraldehyde + Hydrogen peroxide (R01914, EC 1.5.3.14). Catalysed by polyamine oxidase: 111713570.
4-Aminobutyraldehyde => 4-Aminobutanoate. 4-Aminobutyraldehyde + NAD+ + H2O <=> 4-Aminobutanoate + NADH + H+ (R02549, EC 1.2.1.3). Catalysed by aldehyde dehydrogenase (NAD+): 111695024, 111695716, 111697558, 111707955, 111712006; aldehyde dehydrogenase family 7 member A1: Aldh7A1.

The pathway described above: beta-Alanine metabolism - Eurytemora carolleeae
KEGG pathway eaf00410
Class: Metabolism > Metabolism of other amino acids

Modules complete in this genome
Pyrimidine degradation, uracil => beta-alanine, thymine => 3-aminoisobutanoate (M00046)
